N-acetylmuramate degradation in Streptosporangium canum

Class: Amino-sugar metabolism. Proteins placed by automatic annotation (unreviewed entries).

Member: N-acetylmuramic acid 6-phosphate etherase (EC 4.2.1.126). Genes: murQ (SAMN05216275_1309, A0A1I4AZZ4)
  N-acetyl-D-muramate 6-phosphate + H2O = N-acetyl-D-glucosamine 6-phosphate + (R)-lactate [RHEA:26410]
